Organism: Beta vulgaris
Source: MapMan bin assignment (PLAZA 5.0)

Genes assigned to this bin (2):
- EL10Ac1g02312
- EL10Ac1g02313

MapMan bin: Secondary metabolism > terpenoids > methylerythritol phosphate (MEP) pathway > 1-deoxy-d-xylulose 5-phosphate import > D-xylulose kinase
Identifier: 9.1.2.1.1
Parent bin: Secondary metabolism > terpenoids > methylerythritol phosphate (MEP) pathway > 1-deoxy-d-xylulose 5-phosphate import
